Pathway: Fructose and mannose metabolism - Klebsiella quasivariicola
KEGG pathway kqv00051
Organism: Klebsiella quasivariicola (Prokaryotes > Bacteria > Enterobacteria > Klebsiella)
The steps and any description are KEGG's general ones. This genome's genes are matched to them by orthology.
Class: Metabolism > Carbohydrate metabolism

GDP-Man biosynthesis, Fru-6P => GDP-Man (module M01000, complete in this genome):
Step 1: D-Fructose 6-phosphate <=> D-Mannose 6-phosphate. D-Mannose 6-phosphate <=> D-Fructose 6-phosphate (R00772, EC 5.3.1.8). Catalysed by mannose-6-phosphate isomerase: B8P98_14945.
Step 2: D-Mannose 6-phosphate <=> D-Mannose 1-phosphate (R01818, EC 5.4.2.8). Catalysed by phosphomannomutase: B8P98_09315.
Step 3: D-Mannose 1-phosphate => GDP-mannose. GTP + D-Mannose 1-phosphate <=> Diphosphate + GDP-mannose (R00885, EC 2.7.7.13). Catalysed by mannose-1-phosphate guanylyltransferase: B8P98_09310.

Further reactions:
- D-Fructose => D-Fructose 6-phosphate. ATP + D-Fructose <=> ADP + D-Fructose 6-phosphate (R00760, EC 2.7.1.4). Catalysed by fructokinase: B8P98_21880, B8P98_05770.
- D-Fructose 6-phosphate => D-Fructose 1,6-bisphosphate. ATP + D-Fructose 6-phosphate <=> ADP + D-Fructose 1,6-bisphosphate (R00756, EC 2.7.1.11). Catalysed by 6-phosphofructokinase 1: pfkA (B8P98_27210), B8P98_27375; 6-phosphofructokinase 2: B8P98_11485.
- D-Fructose 1,6-bisphosphate => D-Fructose 6-phosphate. D-Fructose 1,6-bisphosphate + H2O <=> D-Fructose 6-phosphate + Orthophosphate (R00762, EC 3.1.3.11). Catalysed by fructose-1,6-bisphosphatase II: glpX (B8P98_00570); fructose-1,6-bisphosphatase I: B8P98_24965.
- D-Fructose 1,6-bisphosphate <=> D-Glyceraldehyde 3-phosphate. D-Fructose 1,6-bisphosphate <=> Glycerone phosphate + D-Glyceraldehyde 3-phosphate (R01068, EC 4.1.2.13). Catalysed by fructose-bisphosphate aldolase, class II: B8P98_04020, B8P98_27360, fba (B8P98_21820); fructose-bisphosphate aldolase, class I: B8P98_09145.
- D-Glyceraldehyde 3-phosphate <=> Glycerone phosphate (R01015, EC 5.3.1.1). Catalysed by triosephosphate isomerase (TIM): B8P98_00550.
- D-Fructose 1-phosphate <=> Glycerone phosphate + D-Glyceraldehyde (R02568, EC 4.1.2.13). Catalysed by fructose-bisphosphate aldolase, class II: B8P98_04020, B8P98_27360, fba; fructose-bisphosphate aldolase, class I: B8P98_09145.
- D-Fructose 1-phosphate => D-Fructose 1,6-bisphosphate. ATP + D-Fructose 1-phosphate <=> ADP + D-Fructose 1,6-bisphosphate (R13203, EC 2.7.1.56). Catalysed by 1-phosphofructokinase: B8P98_08815.
- D-Fructose => D-Fructose 1-phosphate. Protein N(pi)-phospho-L-histidine + D-Fructose <=> Protein histidine + D-Fructose 1-phosphate (R03232, EC 2.7.1.202). Catalysed by fructose PTS system EIIA component: B8P98_13870; fructose PTS system EIIB component: B8P98_13875, B8P98_04320; fructose PTS system EIIBC or EIIC component: B8P98_04315, B8P98_03060, B8P98_13880, B8P98_08820.
- D-Mannose => D-Mannose 6-phosphate. Protein N(pi)-phospho-L-histidine + D-Mannose <=> Protein histidine + D-Mannose 6-phosphate (R02630, EC 2.7.1.191). Catalysed by mannose PTS system EIIAB component: B8P98_10695; mannose PTS system EIIC component: B8P98_10690; mannose PTS system EIID component: B8P98_10685.
- L-Rhamnose <=> L-Rhamnulose (R02437, EC 5.3.1.14). Catalysed by L-rhamnose isomerase: rhaA (B8P98_27270).
- L-Rhamnulose => L-Rhamnulose 1-phosphate. ATP + L-Rhamnulose <=> ADP + L-Rhamnulose 1-phosphate (R03014, EC 2.7.1.5). Catalysed by rhamnulokinase: B8P98_27265.
- L-Rhamnulose 1-phosphate => (S)-Lactaldehyde + Glycerone phosphate. L-Rhamnulose 1-phosphate <=> Glycerone phosphate + (S)-Lactaldehyde (R02263, EC 4.1.2.19). Catalysed by rhamnulose-1-phosphate aldolase: B8P98_27275.
- L-Rhamnonate => 2-Dehydro-3-deoxy-L-rhamnonate. L-Rhamnonate <=> 2-Dehydro-3-deoxy-L-rhamnonate + H2O (R03774, EC 4.2.1.90). Catalysed by L-rhamnonate dehydratase: B8P98_08520.
- 2-Dehydro-3-deoxy-L-rhamnonate => (S)-Lactaldehyde. 2-Dehydro-3-deoxy-L-rhamnonate <=> (S)-Lactaldehyde + Pyruvate (R02261, EC 4.1.2.53). Catalysed by 2-dehydro-3-deoxy-L-rhamnonate aldolase: B8P98_08530.
- alpha-D-Glucose <=> D-Fructose (R00878, EC 5.3.1.5). Catalysed by xylose isomerase: xylA (B8P98_24540), xylA (B8P98_01015).
- D-Sorbitol => Sorbitol 6-phosphate. Protein N(pi)-phospho-L-histidine + D-Sorbitol <=> Protein histidine + Sorbitol 6-phosphate (R05820, EC 2.7.1.198). Catalysed by glucitol/sorbitol PTS system EIIA component: B8P98_05970, B8P98_17610; glucitol/sorbitol PTS system EIIB component: srlE (B8P98_05975); glucitol/sorbitol PTS system EIIC component: srlA (B8P98_05980).
- Sorbitol 6-phosphate <=> Sorbose 1-phosphate. Sorbitol 6-phosphate + NADP+ <=> Sorbose 1-phosphate + NADPH + H+ (R03234, EC 1.1.1.-). Catalysed by L-sorbose 1-phosphate reductase: B8P98_26215.
- Sorbitol 6-phosphate <=> D-Fructose 6-phosphate. Sorbitol 6-phosphate + NAD+ <=> D-Fructose 6-phosphate + NADH + H+ (R07133, EC 1.1.1.140). Catalysed by sorbitol-6-phosphate 2-dehydrogenase: B8P98_05965, B8P98_26190.
- L-Fucose <=> L-Fuculose (R03163, EC 5.3.1.25, 5.3.1.3). Catalysed by L-fucose/D-arabinose isomerase: fucI (B8P98_05305).
- L-Fuculose => L-Fuculose 1-phosphate. ATP + L-Fuculose <=> ADP + L-Fuculose 1-phosphate (R03241, EC 2.7.1.51). Catalysed by L-fuculokinase: B8P98_05300.
- L-Fuculose 1-phosphate => (S)-Lactaldehyde + Glycerone phosphate. L-Fuculose 1-phosphate <=> Glycerone phosphate + (S)-Lactaldehyde (R02262, EC 4.1.2.17). Catalysed by L-fuculose-phosphate aldolase: fucA (B8P98_05315).
- D-Allose 6-phosphate <=> D-Allulose 6-phosphate (R09030, EC 5.3.1.6). Catalysed by ribose 5-phosphate isomerase B: rpiB (B8P98_17605).
- D-Allulose 6-phosphate <=> D-Fructose 6-phosphate (R09031, EC 5.1.3.-). Catalysed by D-allulose-6-phosphate 3-epimerase: B8P98_13865.
- L-Sorbose => Sorbose 1-phosphate. Protein N(pi)-phospho-L-histidine + L-Sorbose <=> Protein histidine + Sorbose 1-phosphate (R04076, EC 2.7.1.206). Catalysed by sorbose PTS system EIIA component: B8P98_26195; sorbose PTS system EIIB component: B8P98_26200; sorbose PTS system EIIC component: B8P98_26205; sorbose PTS system EIID component: B8P98_26210.
- D-Mannitol 1-phosphate <=> D-Fructose 6-phosphate. D-Mannitol 1-phosphate + NAD+ <=> D-Fructose 6-phosphate + NADH + H+ (R00758, EC 1.1.1.17). Catalysed by mannitol-1-phosphate 5-dehydrogenase: B8P98_00885.
- Mannitol <=> D-Fructose. Mannitol + NAD+ <=> D-Fructose + NADH + H+ (R00868, EC 1.1.1.11). Catalysed by D-arabinitol 4-dehydrogenase: B8P98_09155.
- D-Mannitol 1-phosphate <=> Mannitol. D-Mannitol 1-phosphate + H2O <=> Mannitol + Orthophosphate (R02167, EC 3.1.3.22). Catalysed by mannitol-1-/sugar-/sorbitol-6-phosphatase: B8P98_08350, B8P98_04330; mannitol-1-/sugar-/sorbitol-6-/2-deoxyglucose-6-phosphatase: B8P98_16135, B8P98_09170.
- Mannitol => D-Mannitol 1-phosphate. Protein N(pi)-phospho-L-histidine + Mannitol <=> Protein histidine + D-Mannitol 1-phosphate (R02704, EC 2.7.1.197). Catalysed by mannitol PTS system EIIA component: B8P98_14020; mannitol PTS system EIICBA or EIICB component: B8P98_00890.

Compounds on the reference map, across all species:
D-Fructose 6-phosphate; D-Fructose; GDP-mannose; Glycerone phosphate; D-Glyceraldehyde 3-phosphate; D-Mannose; (S)-Lactate; L-Sorbose; alpha-D-Glucose; D-Mannose 6-phosphate; GDP-L-fucose; D-Fructose 1,6-bisphosphate; Mannitol; (S)-Lactaldehyde; Mannan; L-Rhamnose; D-Glyceraldehyde; D-Mannose 1-phosphate; D-Mannitol 1-phosphate; beta-D-Fructose 2,6-bisphosphate; D-Sorbitol; L-Rhamnulose; GDP-D-mannuronate; L-Fucose; D-Fructose 1-phosphate; Sorbitol 6-phosphate; L-Fuculose 1-phosphate; L-Rhamnulose 1-phosphate; GDP-4-dehydro-6-deoxy-D-mannose; Fructan; D-Allose; L-Fuconate; L-Fuculose; (Alginate)n; L-Rhamnonate; L-Rhamnofuranose; 1,4-beta-D-Mannan; Sorbose 1-phosphate; D-Allose 6-phosphate; GDP-6-deoxy-D-talose; L-Fucose 1-phosphate; L-Rhamnono-1,4-lactone; GDP-6-deoxy-D-mannose; beta-D-Fructose 2-phosphate; 2-Dehydro-3-deoxy-L-fuconate; 2-Dehydro-3-deoxy-L-rhamnonate; (beta-D-Mannuronate)n; Oligouronide with 4-deoxy-alpha-L-erythro-hex-4-enopyranuronosyl group; ADP-mannose; 2-(alpha-D-Mannosyl)-3-phosphoglycerate; 2-O-(alpha-D-Mannosyl)-D-glycerate; L-Fucono-1,5-lactone; D-Allulose 6-phosphate; 2,4-Diketo-3-deoxy-L-fuconate; beta-L-Fucopyranose

Modules complete in this genome:
- GDP-Man biosynthesis, Fru-6P => GDP-Man (M01000)

Related pathways:
- Glycolysis / Gluconeogenesis; Galactose metabolism; Ascorbate and aldarate metabolism; Amino sugar and nucleotide sugar metabolism; Pyruvate metabolism
